Protein lipoylation via endogenous pathway in Cinara cedri

Class: Protein modification. Proteins placed by automatic annotation (unreviewed entries).

Sub-pathway: protein N(6)-(lipoyl)lysine from octanoyl-[acyl-carrier-protein]
Step 1 of 2: lipoyl(octanoyl) transferase (EC 2.3.1.181). Genes: CINCED_3A007989 (A0A5E4MH15)
  octanoyl-[ACP] + L-lysyl-[protein] = N(6)-octanoyl-L-lysyl-[protein] + holo-[ACP] + H(+) [RHEA:17665]
Step 2 of 2: lipoyl synthase (EC 2.8.1.8). Genes: CINCED_3A022876 (A0A5E4N1D7)
  [[Fe-S] cluster scaffold protein carrying a second [4Fe-4S](2+) cluster] + N(6)-octanoyl-L-lysyl-[protein] + 2 oxidized [2Fe-2S]-[ferredoxin] + 2 S-adenosyl-L-methionine + 4 H(+) = [[Fe-S] cluster scaffold protein] + N(6)-[(R)-dihydrolipoyl]-L-lysyl-[protein] + 4 Fe(3+) + 2 hydrogen sulfide + 2 5'-deoxyadenosine + 2 L-methionine + 2 reduced [2Fe-2S]-[ferredoxin] [RHEA:16585]

Not placed at a step:
Other members. Genes: CINCED_3A024085 (A0A5E4MFL8)
